L-lysine biosynthesis via DAP pathway in Lawsonella clevelandensis

Class: Amino-acid biosynthesis. Proteins placed by automatic annotation (unreviewed entries).

Sub-pathway: (S)-tetrahydrodipicolinate from L-aspartate
Step 1 of 4: aspartate kinase (EC 2.7.2.4). Genes: ask (LC603019_01113, A0A0M4LZ33)
  L-aspartate + ATP = 4-phospho-L-aspartate + ADP [RHEA:23776]
Step 2 of 4: aspartate-semialdehyde dehydrogenase (EC 1.2.1.11). Genes: asd (LC603019_01114, A0A0M4MLL1)
  L-aspartate 4-semialdehyde + phosphate + NADP(+) = 4-phospho-L-aspartate + NADPH + H(+) [RHEA:24284]
Step 3 of 4: 4-hydroxy-tetrahydrodipicolinate synthase (EC 4.3.3.7). Genes: dapA (LC603019_00196, A0A0M4MB99)
  L-aspartate 4-semialdehyde + pyruvate = (2S,4S)-4-hydroxy-2,3,4,5-tetrahydrodipicolinate + H2O + H(+) [RHEA:34171]
Step 4 of 4: 4-hydroxy-tetrahydrodipicolinate reductase (EC 1.17.1.8). Genes: dapB (LC603019_00198, A0A0M4MYX0)
  (S)-2,3,4,5-tetrahydrodipicolinate + NADP(+) + H2O = (2S,4S)-4-hydroxy-2,3,4,5-tetrahydrodipicolinate + NADPH + H(+) [RHEA:35331]
  (S)-2,3,4,5-tetrahydrodipicolinate + NAD(+) + H2O = (2S,4S)-4-hydroxy-2,3,4,5-tetrahydrodipicolinate + NADH + H(+) [RHEA:35323]

Sub-pathway: DL-2,6-diaminopimelate from (S)-tetrahydrodipicolinate
Step 1 of 1: diaminopimelate dehydrogenase (EC 1.4.1.16). Genes: dapdh (LC603019_00426, A0A5E3ZVQ3)
  meso-2,6-diaminopimelate + NADP(+) + H2O = (S)-2-amino-6-oxoheptanedioate + NH4(+) + NADPH + H(+) [RHEA:13561]

Sub-pathway: LL-2,6-diaminopimelate from (S)-tetrahydrodipicolinate (succinylase route)
Step 1 of 3: 2,3,4,5-tetrahydropyridine-2,6-dicarboxylate N-succinyltransferase (EC 2.3.1.117). Genes: dapD (LC603019_00369, A0A0M4MWZ9)
  (S)-2,3,4,5-tetrahydrodipicolinate + succinyl-CoA + H2O = (S)-2-succinylamino-6-oxoheptanedioate + CoA [RHEA:17325]

Sub-pathway: DL-2,6-diaminopimelate from LL-2,6-diaminopimelate
Step 1 of 1: diaminopimelate epimerase (EC 5.1.1.7). Genes: dapF (LC603019_00176, A0A5E3ZV11)
  (2S,6S)-2,6-diaminopimelate = meso-2,6-diaminopimelate [RHEA:15393]

Sub-pathway: L-lysine from DL-2,6-diaminopimelate
Step 1 of 1: diaminopimelate decarboxylase (EC 4.1.1.20). Genes: lysA (LC603019_00335, A0A5E3ZVU7)
  meso-2,6-diaminopimelate + H(+) = L-lysine + CO2 [RHEA:15101]
